Lysine degradation - Sinocyclocheilus anshuiensis
KEGG pathway sanh00310
Organism: Sinocyclocheilus anshuiensis (Eukaryotes > Animals > Fishes > Cypriniformes)
Projected from a reference pathway through KEGG orthologs, so not all of it need apply to this organism.
Class: Metabolism > Amino acid metabolism

Lysine degradation, lysine => saccharopine => acetoacetyl-CoA (module M00032, complete in this genome)
1) L-Lysine => N6-(L-1,3-Dicarboxypropyl)-L-lysine. N6-(L-1,3-Dicarboxypropyl)-L-lysine + NADP+ + H2O <=> L-Lysine + 2-Oxoglutarate + NADPH + H+ (R00716, EC 1.5.1.8). Catalysed by alpha-aminoadipic semialdehyde synthase: 107678990, 107698474.
2) N6-(L-1,3-Dicarboxypropyl)-L-lysine <=> L-2-Aminoadipate 6-semialdehyde. N6-(L-1,3-Dicarboxypropyl)-L-lysine + NAD+ + H2O <=> L-Glutamate + L-2-Aminoadipate 6-semialdehyde + NADH + H+ (R02313, EC 1.5.1.9). Catalysed by alpha-aminoadipic semialdehyde synthase: 107678990, 107698474.
3) L-2-Aminoadipate 6-semialdehyde => L-2-Aminoadipate. L-2-Aminoadipate 6-semialdehyde + NAD+ + H2O <=> L-2-Aminoadipate + NADH + H+ (R03102, EC 1.2.1.31). Catalysed by aldehyde dehydrogenase family 7 member A1: aldh7a1 (107657454). Alternatively: L-2-Aminoadipate 6-semialdehyde + NADP+ + H2O <=> L-2-Aminoadipate + NADPH + H+ (R03103, EC 1.2.1.31). Catalysed by aldehyde dehydrogenase family 7 member A1: aldh7a1.
4) L-2-Aminoadipate <=> 2-Oxoadipate. L-2-Aminoadipate + 2-Oxoglutarate <=> 2-Oxoadipate + L-Glutamate (R01939, EC 2.6.1.39). Catalysed by kynurenine/2-aminoadipate aminotransferase: aadat (107692820).
5) 2-Oxoadipate + Enzyme N6-(lipoyl)lysine => [Dihydrolipoyllysine-residue succinyltransferase] S-glutaryldihydrolipoyllysine. 2-Oxoadipate + Enzyme N6-(lipoyl)lysine <=> [Dihydrolipoyllysine-residue succinyltransferase] S-glutaryldihydrolipoyllysine + CO2 (R01940, EC 1.2.4.-). Catalysed by 2-oxoadipate dehydrogenase E1 component: 107670224, 107673284. Alternatively: 2-Oxoadipate + Thiamin diphosphate <=> 4-Carboxy-1-hydroxybutyryl-ThPP + CO2 (R13166, EC 1.2.4.-). Catalysed by 2-oxoadipate dehydrogenase E1 component: 107670224, 107673284. Then: 4-Carboxy-1-hydroxybutyryl-ThPP + Enzyme N6-(lipoyl)lysine <=> [Dihydrolipoyllysine-residue succinyltransferase] S-glutaryldihydrolipoyllysine + Thiamin diphosphate (R13167, EC 1.2.4.-). Catalysed by 2-oxoadipate dehydrogenase E1 component: 107670224, 107673284.
6) [Dihydrolipoyllysine-residue succinyltransferase] S-glutaryldihydrolipoyllysine => Glutaryl-CoA. Glutaryl-CoA + Enzyme N6-(dihydrolipoyl)lysine <=> CoA + [Dihydrolipoyllysine-residue succinyltransferase] S-glutaryldihydrolipoyllysine (R02571, EC 2.3.1.61). Catalysed by 2-oxoglutarate dehydrogenase E2 component (dihydrolipoamide succinyltransferase): 107678142, 107702243.
* Alternative to steps 5-6: 2-Oxoadipate => Glutaryl-CoA. 2-Oxoadipate + CoA + NAD+ <=> Glutaryl-CoA + CO2 + NADH + H+ (R01933, EC 1.2.1.-). Catalysed by dihydrolipoyl dehydrogenase: 107659488, dld (107698255); 2-oxoglutarate dehydrogenase E2 component (dihydrolipoamide succinyltransferase): 107678142, 107702243; 2-oxoadipate dehydrogenase E1 component: 107670224, 107673284.
7) New starting compound: Enzyme N6-(dihydrolipoyl)lysine => Enzyme N6-(lipoyl)lysine. Enzyme N6-(dihydrolipoyl)lysine + NAD+ <=> Enzyme N6-(lipoyl)lysine + NADH + H+ (R07618, EC 1.8.1.4). Catalysed by dihydrolipoyl dehydrogenase: 107659488, dld.
8) From the product of step 6: Glutaryl-CoA => Crotonoyl-CoA. Glutaryl-CoA + Electron-transferring flavoprotein <=> Crotonoyl-CoA + Reduced electron-transferring flavoprotein + CO2 (R02488, EC 1.3.8.6). Catalysed by glutaryl-CoA dehydrogenase: gcdhb (107653471), 107659974.
9) Crotonoyl-CoA => (S)-3-Hydroxybutanoyl-CoA. (S)-3-Hydroxybutanoyl-CoA <=> Crotonoyl-CoA + H2O (R03026, EC 4.2.1.17). Catalysed by enoyl-CoA hydratase: 107666378, 107676592; enoyl-CoA hydratase / 3-hydroxyacyl-CoA dehydrogenase / 3,2-trans-enoyl-CoA isomerase: ehhadh (107663901); enoyl-CoA hydratase / long-chain 3-hydroxyacyl-CoA dehydrogenase: 107666258, hadhab (107679805), 107691000, 107697212.
10) (S)-3-Hydroxybutanoyl-CoA <=> Acetoacetyl-CoA. (S)-3-Hydroxybutanoyl-CoA + NAD+ <=> Acetoacetyl-CoA + NADH + H+ (R01975, EC 1.1.1.35). Catalysed by 3-hydroxyacyl-CoA dehydrogenase: hadh (107675781), 107684325; enoyl-CoA hydratase / 3-hydroxyacyl-CoA dehydrogenase / 3,2-trans-enoyl-CoA isomerase: ehhadh.

Further reactions
* Acetoacetyl-CoA => Acetyl-CoA. 2 Acetyl-CoA <=> CoA + Acetoacetyl-CoA (R00238, EC 2.3.1.9). Catalysed by acetyl-CoA C-acetyltransferase: 107653722, 107679529, 107693222, 107696107.
* L-Pipecolate => (S)-2,3,4,5-Tetrahydropyridine-2-carboxylate. L-Pipecolate + Oxygen <=> (S)-2,3,4,5-Tetrahydropyridine-2-carboxylate + Hydrogen peroxide (R02204, EC 1.5.3.7). Catalysed by sarcosine oxidase / L-pipecolate oxidase: 107664955.
* Protein lysine => Procollagen 5-hydroxy-L-lysine. Protein lysine + 2-Oxoglutarate + Oxygen <=> Procollagen 5-hydroxy-L-lysine + Succinate + CO2 (R03376, EC 1.14.11.4). Catalysed by procollagen-lysine,2-oxoglutarate 5-dioxygenase 1: 107678430, 107698842; procollagen-lysine,2-oxoglutarate 5-dioxygenase 2: 107679635, plod2 (107687519); lysyl hydroxylase/galactosyltransferase/glucosyltransferase: plod3 (107673154), 107676175.
* Procollagen 5-hydroxy-L-lysine => 5-(D-Galactosyloxy)-L-lysine-procollagen. UDP-alpha-D-galactose + Procollagen 5-hydroxy-L-lysine <=> UDP + 5-(D-Galactosyloxy)-L-lysine-procollagen (R03380, EC 2.4.1.50). Catalysed by collagen beta-1,O-galactosyltransferase: 107659754, 107670492, 107672476, colgalt2b (107676963), colgalt2a (107681694), cercam (107685123), 107686497, colgalt1b (107690635), 107700142; lysyl hydroxylase/galactosyltransferase/glucosyltransferase: plod3, 107676175.
* L-Hydroxylysine => 5-Phosphooxy-L-lysine. GTP + L-Hydroxylysine <=> GDP + 5-Phosphooxy-L-lysine (R03378, EC 2.7.1.81). Catalysed by hydroxylysine kinase: hykk.2 (107679050).
* 5-Phosphooxy-L-lysine => L-2-Aminoadipate 6-semialdehyde. 5-Phosphooxy-L-lysine + H2O <=> L-2-Aminoadipate 6-semialdehyde + Ammonia + Orthophosphate (R10270, EC 4.2.3.134). Catalysed by 5-phosphonooxy-L-lysine phospho-lyase: 107683819, 107690454.
* Protein lysine => Protein N6-methyl-L-lysine. Protein lysine + S-Adenosyl-L-methionine <=> Protein N6-methyl-L-lysine + S-Adenosyl-L-homocysteine (R03875, EC 2.1.1.354, 2.1.1.355, 2.1.1.356, 2.1.1.357, 2.1.1.359, 2.1.1.360, 2.1.1.361, 2.1.1.364, 2.1.1.367, 2.1.1.370, 2.1.1.371, 2.1.1.60). Catalysed by [histone H3]-lysine9 N-methyltransferase (ecotropic virus integration site 1 protein): 107683385, 107704745; [histone H3]-lysine4 N-trimethyltransferase ASH1L: 107656475, 107673015, 107685579, 107693346; [histone H3]-lysine4 N-trimethyltransferase MLL1: 107683818, 107690455; [histone H3]-lysine4 N-trimethyltransferase MLL2: 107681934, 107695802; [histone H3]-lysine4 N-trimethyltransferase MLL3: 107655805, 107664649, kmt2cb (107671648), 107693534; [histone H3]-lysine4 N-trimethyltransferase MLL5: kmt2e (107680023), 107694189; [histone H3]-lysine9 N-trimethyltransferase SUV39H: suv39h1a (107668084), 107669636, 107679310; [histone H3]-lysine9 N-trimethyltransferase EHMT: 107661424, 107681217, 107692285, 107694038, 107694747; [histone H3]-lysine4 N-trimethyltransferase SETD1: 107658500, 107658592, 107659604, 107669245, 107689149, 107689688; [histone H3]-lysine36 N-trimethyltransferase: 107673014, 107685560; [histone H3]-lysine36 N-dimethyltransferase NSD2: nsd2 (107666517), 107695025; [histone H3]-lysine4 N-dimethyltransferase / [histone H3]-lysine27 N-dimethyltransferase: nsd3 (107678004), 107687514; [histone H3]-lysine4/36 N-trimethyltransferase SMYD: smyd2b (107660544), smyd1b (107661523), 107674111, smyd1a (107674919), 107678788, 107681937, smyd3 (107693165), smyd2a (107697773); [histone H3]-lysine79 N-trimethyltransferase: dot1l (107655195), 107676944; [histone H4]-lysine20 N-methyltransferase SETD8: 107655184, 107657332, kmt5ab (107693405), 107702926, 107704173; [histone H3]-lysine27 N-trimethyltransferase EZH2: ezh2 (107686697), 107695380; [histone H3]-lysine4 N-methyltransferase: 107676520, 107680671; [histone H3]-lysine9 N-trimethyltransferase PRDM2: 107669650, 107679681, 107685661, 107691354; [histone H3]-lysine36 N-dimethyltransferase SETMAR: 107659535, setmar (107686011); [histone H3]-lysine4 N-trimethyltransferase MLL4: 107665484, 107675870, 107693264, 107701550; [histone H3]-lysine36 N-dimethyltransferase NSD1: 107668568, nsd1a (107680604), nsd1b (107692785), 107697366; [histone H3]-lysine27 N-trimethyltransferase EZH1: 107654511, 107688127; [histone H3]-lysine9 N-trimethyltransferase SETDB2: setdb2 (107694468); calmodulin-lysine N-methyltransferase: 107666367, 107698723; [histone H4]-lysine20 N-methyltransferase PRDM6: 107703628, prdm6 (107704572); [histone H3]-lysine4 N-trimethyltransferase PRDM7/9: 107675671, 107684768; [histone H3]-lysine9 N-methyltransferase: prdm16 (107687110), 107691062.
* Protein N6-methyl-L-lysine => Protein N6,N6-dimethyl-L-lysine. S-Adenosyl-L-methionine + Protein N6-methyl-L-lysine <=> S-Adenosyl-L-homocysteine + Protein N6,N6-dimethyl-L-lysine (R04866, EC 2.1.1.354, 2.1.1.355, 2.1.1.356, 2.1.1.357, 2.1.1.359, 2.1.1.360, 2.1.1.362, 2.1.1.370, 2.1.1.371, 2.1.1.60). Catalysed by [histone H3]-lysine4 N-trimethyltransferase ASH1L: 107656475, 107673015, 107685579, 107693346; [histone H3]-lysine4 N-trimethyltransferase MLL1: 107683818, 107690455; [histone H3]-lysine4 N-trimethyltransferase MLL2: 107681934, 107695802; [histone H3]-lysine4 N-trimethyltransferase MLL3: 107655805, 107664649, kmt2cb, 107693534; [histone H3]-lysine4 N-trimethyltransferase MLL5: kmt2e, 107694189; [histone H3]-lysine9 N-trimethyltransferase SUV39H: suv39h1a, 107669636, 107679310; [histone H3]-lysine9 N-trimethyltransferase EHMT: 107661424, 107681217, 107692285, 107694038, 107694747; [histone H3]-lysine4 N-trimethyltransferase SETD1: 107658500, 107658592, 107659604, 107669245, 107689149, 107689688; [histone H3]-lysine36 N-trimethyltransferase: 107673014, 107685560; [histone H3]-lysine36 N-dimethyltransferase NSD2: nsd2, 107695025; [histone H3]-lysine4 N-dimethyltransferase / [histone H3]-lysine27 N-dimethyltransferase: nsd3, 107687514; [histone H3]-lysine4/36 N-trimethyltransferase SMYD: smyd2b, smyd1b, 107674111, smyd1a, 107678788, 107681937, smyd3, smyd2a; [histone H3]-lysine79 N-trimethyltransferase: dot1l, 107676944; [histone H4]-N-methyl-L-lysine20 N-methyltransferase: 107658443, 107672243, kmt5c (107674147), kmt5b (107694947); [histone H3]-lysine27 N-trimethyltransferase EZH2: ezh2, 107695380; [histone H3]-lysine9 N-trimethyltransferase PRDM2: 107669650, 107679681, 107685661, 107691354; [histone H3]-lysine36 N-dimethyltransferase SETMAR: 107659535, setmar; [histone H3]-lysine4 N-trimethyltransferase MLL4: 107665484, 107675870, 107693264, 107701550; [histone H3]-lysine36 N-dimethyltransferase NSD1: 107668568, nsd1a, nsd1b, 107697366; [histone H3]-lysine27 N-trimethyltransferase EZH1: 107654511, 107688127; [histone H3]-lysine9 N-trimethyltransferase SETDB2: setdb2; calmodulin-lysine N-methyltransferase: 107666367, 107698723; [histone H3]-lysine4 N-trimethyltransferase PRDM7/9: 107675671, 107684768.
* Protein N6,N6-dimethyl-L-lysine => Protein N6,N6,N6-trimethyl-L-lysine. S-Adenosyl-L-methionine + Protein N6,N6-dimethyl-L-lysine <=> S-Adenosyl-L-homocysteine + Protein N6,N6,N6-trimethyl-L-lysine (R04867, EC 2.1.1.354, 2.1.1.355, 2.1.1.356, 2.1.1.359, 2.1.1.360, 2.1.1.366, 2.1.1.60). Catalysed by [histone H3]-lysine4 N-trimethyltransferase ASH1L: 107656475, 107673015, 107685579, 107693346; [histone H3]-lysine4 N-trimethyltransferase MLL1: 107683818, 107690455; [histone H3]-lysine4 N-trimethyltransferase MLL2: 107681934, 107695802; [histone H3]-lysine4 N-trimethyltransferase MLL3: 107655805, 107664649, kmt2cb, 107693534; [histone H3]-lysine4 N-trimethyltransferase MLL5: kmt2e, 107694189; [histone H3]-lysine9 N-trimethyltransferase SUV39H: suv39h1a, 107669636, 107679310; [histone H3]-lysine9 N-trimethyltransferase EHMT: 107661424, 107681217, 107692285, 107694038, 107694747; [histone H3]-N6,N6-dimethyl-lysine9 N-methyltransferase: 107656477, 107671207, 107693347, setdb1b (107700161); [histone H3]-lysine4 N-trimethyltransferase SETD1: 107658500, 107658592, 107659604, 107669245, 107689149, 107689688; [histone H3]-lysine36 N-trimethyltransferase: 107673014, 107685560; [histone H3]-lysine36 N-dimethyltransferase NSD2: nsd2, 107695025; [histone H3]-lysine4 N-dimethyltransferase / [histone H3]-lysine27 N-dimethyltransferase: nsd3, 107687514; [histone H3]-lysine4/36 N-trimethyltransferase SMYD: smyd2b, smyd1b, 107674111, smyd1a, 107678788, 107681937, smyd3, smyd2a; [histone H3]-lysine79 N-trimethyltransferase: dot1l, 107676944; [histone H3]-lysine27 N-trimethyltransferase EZH2: ezh2, 107695380; [histone H3]-lysine9 N-trimethyltransferase PRDM2: 107669650, 107679681, 107685661, 107691354; [histone H3]-lysine4 N-trimethyltransferase MLL4: 107665484, 107675870, 107693264, 107701550; [histone H3]-lysine36 N-dimethyltransferase NSD1: 107668568, nsd1a, nsd1b, 107697366; [histone H3]-lysine27 N-trimethyltransferase EZH1: 107654511, 107688127; [histone H3]-lysine9 N-trimethyltransferase SETDB2: setdb2; calmodulin-lysine N-methyltransferase: 107666367, 107698723; [histone H3]-lysine4 N-trimethyltransferase PRDM7/9: 107675671, 107684768.
* N6,N6,N6-Trimethyl-L-lysine => (3S)-3-Hydroxy-N6,N6,N6-trimethyl-L-lysine. N6,N6,N6-Trimethyl-L-lysine + 2-Oxoglutarate + Oxygen <=> (3S)-3-Hydroxy-N6,N6,N6-trimethyl-L-lysine + Succinate + CO2 (R03451, EC 1.14.11.8). Catalysed by trimethyllysine dioxygenase: 107661707, 107703088.
* 4-Trimethylammoniobutanal => 4-Trimethylammoniobutanoate. 4-Trimethylammoniobutanal + NAD+ + H2O <=> 4-Trimethylammoniobutanoate + NADH + H+ (R03283, EC 1.2.1.3, 1.2.1.47). Catalysed by aldehyde dehydrogenase (NAD+): 107657568, 107658477, 107661754, 107662045, aldh3a2a (107662794), 107693504, 107702922, 107704805; aldehyde dehydrogenase family 9 member A1: 107668102, aldh9a1b (107681718), 107695268; aldehyde dehydrogenase family 7 member A1: aldh7a1.
* 4-Trimethylammoniobutanoate => Carnitine. 4-Trimethylammoniobutanoate + 2-Oxoglutarate + Oxygen <=> Carnitine + Succinate + CO2 (R02397, EC 1.14.11.1). Catalysed by gamma-butyrobetaine dioxygenase: 107663933, bbox1 (107664378).

Modules complete in this genome
* Lysine degradation, lysine => saccharopine => acetoacetyl-CoA (M00032)
